Cell wall organisation > cell wall proteins > expansin activities > alpha-class expansin
Spirodela polyrhiza, MapMan bin assignment (MapMan store resource 545)

Identifier: 21.4.2.1
Parent bin: Cell wall organisation > cell wall proteins > expansin activities

Genes assigned to this bin (6):
- spipo12g0039500
- spipo17g0044900
- spipo20g0037100
- spipo22g0026300
- spipo22g0037800
- spipo23g0016200
